Pathway: Chlorocyclohexane and chlorobenzene degradation - Arthrobacter zhangbolii
KEGG pathway azh00361
Organism: Arthrobacter zhangbolii (Prokaryotes > Bacteria > Actinomycetota > Arthrobacter)
Projected from a reference pathway through KEGG orthologs, so not all of it need apply to this organism.
Only part of this genome's gene assignments is listed here.
Class: Metabolism > Xenobiotics biodegradation and metabolism

## Reactions
- 2-Chloromaleylacetate => 2-Maleylacetate. 2-Chloromaleylacetate + NADH <=> 2-Maleylacetate + NAD+ + Cl- (R05355, EC 1.3.1.32). Catalysed by maleylacetate reductase: MUK71_03345.
- 2,5-Dichloro-4-oxohex-2-enedioate => 2-Chloro-3-oxoadipate. 2,5-Dichloro-4-oxohex-2-enedioate + 2 NADH + 2 H+ <=> 2-Chloro-3-oxoadipate + Hydrochloric acid + 2 NAD+ (R06848, EC 1.3.1.32). Catalysed by maleylacetate reductase: MUK71_03345.
- 4-Chlorocatechol => 5-Chloro-2-hydroxymuconic semialdehyde. 4-Chlorocatechol + Oxygen <=> 5-Chloro-2-hydroxymuconic semialdehyde (R05406, EC 1.13.11.2). Catalysed by catechol 2,3-dioxygenase: MUK71_10375.
- 2,3,5-Trichloromaleylacetate => 2,4-Dichloro-3-oxoadipate. 2,3,5-Trichloromaleylacetate + 2 NADH + 2 H+ <=> 2,4-Dichloro-3-oxoadipate + 2 NAD+ + Hydrochloric acid (R09137, EC 1.3.1.32). Catalysed by maleylacetate reductase: MUK71_03345.
- 2,3,5-Trichloromaleylacetate => 2,4-Dichloro-3-oxoadipate. 2,3,5-Trichloromaleylacetate + 2 NADPH + 2 H+ <=> 2,4-Dichloro-3-oxoadipate + 2 NADP+ + Hydrochloric acid (R09138, EC 1.3.1.32). Catalysed by maleylacetate reductase: MUK71_03345.
